Organism: Thermococcus peptonophilus. Proteins placed by automatic annotation (unreviewed entries).

Member: deoxyhypusine synthase (EC 2.5.1.46). Genes: dys (A0127_01585, A0A142CT50)
  [eIF5A protein]-L-lysine + spermidine = [eIF5A protein]-deoxyhypusine + propane-1,3-diamine [RHEA:33299]

Pathway: eIF5A hypusination (protein modification) in Thermococcus peptonophilus.
